Regulon: Tp6g14420 targets
Species: Thellungiella parvula
Database: PlantRegMap
Method: promoter motif matches that lie in conserved elements or pass the FunTFBS conservation filter

Targets with a motif in a conserved element (20):
Tp1g14650, Tp1g15920, Tp1g18730, Tp1g21350, Tp1g29250, Tp2g10560, Tp2g19680, Tp3g03010, Tp3g18150, Tp3g23360, Tp4g22160, Tp4g24940, Tp4g28580, Tp5g16020, Tp5g24850, Tp5g35430, Tp6g15000, Tp6g27390, Tp6g30620, Tp7g30750
